Viral life cycle - HIV-1 - Paraoerskovia sediminicola
KEGG pathway psek03250
Organism: Paraoerskovia sediminicola (Prokaryotes > Bacteria > Actinomycetota > Paraoerskovia)
Derived from the reference map by orthology, which does not show that the pathway is active here.
Class: Genetic Information Processing > Information processing in viruses

[Genes]
* GCM125_13780: peptidyl-prolyl cis-trans isomerase [K03767; EC 5.2.1.8]
